Vitamin digestion and absorption - Fusarium graminearum
KEGG pathway fgr04977
Organism: Fusarium graminearum (Eukaryotes > Fungi > Ascomycetes > Sordariomycetes)
The steps and any description are KEGG's general ones. This genome's genes are matched to them by orthology.
Class: Organismal Systems > Digestive system

Vitamins are a diverse and chemically unrelated group of organic substances that share a common feature of being essential for normal health and well-being. They catalyze numerous biochemical reactions. Because humans and other mammals cannot synthesize these compounds (except for some synthesis of niacin), they must obtain them from exogenous sources via intestinal absorption. Vitamins are classified based on their solubility in water or fat. Most of the water-soluble vitamins are transported across the small intestinal membrane by carrier-mediated mechanisms, but vitamin B12, cobalamin, is transported by a receptor-mediated mechanism. Intestinal absorption of fat-soluble vitamins requires all of the processes needed for fat absorption. After digestion, these vitamins and the products of pancreatic hydrolysis of triglycerides (TG) are emulsified by bile salts to form mixed micelles which are taken up by intestinal enterocytes and incorporated into chylomicrons (CM). CM are then secreted into the lymphatic system, and finally moves into the plasma.

Genes:
FGSG_04906: hypothetical protein [K14617]
FGSG_02139: hypothetical protein [K05665; EC 7.6.2.3]
